# External stimuli response > pathogen > effector-triggered immunity (ETI) network > EDS1-PAD4/SAG101 signalling heterodimers > component EDS1

Organism: Punica granatum
Source: MapMan bin assignment (PLAZA 5.0)

Genes assigned to this bin (4):
PGR102G2206, PGR102G1322, PGR044G1480, PGR044G1186

Identifier: 26.9.2.4.1
Parent bin: External stimuli response > pathogen > effector-triggered immunity (ETI) network > EDS1-PAD4/SAG101 signalling heterodimers
